# Biotin metabolism - Crenobacter cavernae
KEGG pathway ccah00780
Organism: Crenobacter cavernae (Prokaryotes > Bacteria > Betaproteobacteria > Crenobacter)
Projected from a reference pathway through KEGG orthologs, so not all of it need apply to this organism.
Class: Metabolism > Metabolism of cofactors and vitamins

[Pimeloyl-ACP biosynthesis, BioC-BioH pathway, malonyl-ACP => pimeloyl-ACP (module M00572, complete in this genome)]
1. Malonyl-[acyl-carrier protein] => Malonyl-[acp] methyl ester. S-Adenosyl-L-methionine + Malonyl-[acyl-carrier protein] <=> S-Adenosyl-L-homocysteine + Malonyl-[acp] methyl ester (R09543, EC 2.1.1.197). Catalysed by malonyl-CoA O-methyltransferase: bioC (DWG20_04635).
2. Malonyl-[acp] methyl ester => 3-Ketoglutaryl-[acp] methyl ester. Malonyl-[acp] methyl ester + Malonyl-[acyl-carrier protein] <=> 3-Ketoglutaryl-[acp] methyl ester + CO2 + Acyl-carrier protein (R10115, EC 2.3.1.179, 2.3.1.41). Catalysed by 3-oxoacyl-[acyl-carrier-protein] synthase I: DWG20_05480; 3-oxoacyl-[acyl-carrier-protein] synthase II: fabF (DWG20_09730).
3. 3-Ketoglutaryl-[acp] methyl ester => 3-Hydroxyglutaryl-[acp] methyl ester. 3-Ketoglutaryl-[acp] methyl ester + NADPH + H+ <=> 3-Hydroxyglutaryl-[acp] methyl ester + NADP+ (R10116, EC 1.1.1.100). Catalysed by 3-oxoacyl-[acyl-carrier protein] reductase: DWG20_05495, DWG20_08890, DWG20_09720, DWG20_11170.
4. 3-Hydroxyglutaryl-[acp] methyl ester => Enoylglutaryl-[acp] methyl ester. 3-Hydroxyglutaryl-[acp] methyl ester <=> Enoylglutaryl-[acp] methyl ester + H2O (R10117, EC 4.2.1.59). Catalysed by 3-hydroxyacyl-[acyl-carrier-protein] dehydratase: fabZ (DWG20_11900).
5. Enoylglutaryl-[acp] methyl ester => Glutaryl-[acp] methyl ester. Enoylglutaryl-[acp] methyl ester + NADPH + H+ <=> Glutaryl-[acp] methyl ester + NADP+ (R10118, EC 1.3.1.10). Catalysed by enoyl-[acyl-carrier protein] reductase I: DWG20_14435.
6. Glutaryl-[acp] methyl ester => 3-Ketopimeloyl-[acp] methyl ester. Glutaryl-[acp] methyl ester + Malonyl-[acyl-carrier protein] <=> 3-Ketopimeloyl-[acp] methyl ester + CO2 + Acyl-carrier protein (R10119, EC 2.3.1.179, 2.3.1.41). Catalysed by 3-oxoacyl-[acyl-carrier-protein] synthase I: DWG20_05480; 3-oxoacyl-[acyl-carrier-protein] synthase II: fabF.
7. 3-Ketopimeloyl-[acp] methyl ester => 3-Hydroxypimeloyl-[acp] methyl ester. 3-Ketopimeloyl-[acp] methyl ester + NADPH + H+ <=> 3-Hydroxypimeloyl-[acp] methyl ester + NADP+ (R10120, EC 1.1.1.100). Catalysed by 3-oxoacyl-[acyl-carrier protein] reductase: DWG20_05495, DWG20_08890, DWG20_09720, DWG20_11170.
8. 3-Hydroxypimeloyl-[acp] methyl ester => Enoylpimeloyl-[acp] methyl ester. 3-Hydroxypimeloyl-[acp] methyl ester <=> Enoylpimeloyl-[acp] methyl ester + H2O (R10121, EC 4.2.1.59). Catalysed by 3-hydroxyacyl-[acyl-carrier-protein] dehydratase: fabZ.
9. Enoylpimeloyl-[acp] methyl ester => Pimeloyl-[acyl-carrier protein] methyl ester. Enoylpimeloyl-[acp] methyl ester + NADPH + H+ <=> Pimeloyl-[acyl-carrier protein] methyl ester + NADP+ (R10122, EC 1.3.1.10). Catalysed by enoyl-[acyl-carrier protein] reductase I: DWG20_14435.
10. Pimeloyl-[acyl-carrier protein] methyl ester => Pimeloyl-[acyl-carrier protein]. Pimeloyl-[acyl-carrier protein] methyl ester + H2O <=> Pimeloyl-[acyl-carrier protein] + Methanol (R09725, EC 3.1.1.85). Catalysed by pimeloyl-[acyl-carrier protein] methyl ester esterase: bioH (DWG20_04640).

[Biotin biosynthesis, pimeloyl-ACP/CoA => biotin (module M00123, complete in this genome)]
1. Pimeloyl-[acyl-carrier protein] => 8-Amino-7-oxononanoate. Pimeloyl-[acyl-carrier protein] + L-Alanine <=> 8-Amino-7-oxononanoate + Acyl-carrier protein + CO2 (R10124, EC 2.3.1.47). Catalysed by 8-amino-7-oxononanoate synthase: bioF (DWG20_04655).
2. New starting compound: Pimeloyl-CoA => 8-Amino-7-oxononanoate. Pimeloyl-CoA + L-Alanine <=> 8-Amino-7-oxononanoate + CoA + CO2 (R03210, EC 2.3.1.47). Catalysed by 8-amino-7-oxononanoate synthase: bioF.
3. 8-Amino-7-oxononanoate => 7,8-Diaminononanoate. S-Adenosyl-L-methionine + 8-Amino-7-oxononanoate <=> S-Adenosyl-4-methylthio-2-oxobutanoate + 7,8-Diaminononanoate (R03231, EC 2.6.1.62). Catalysed by adenosylmethionine---8-amino-7-oxononanoate aminotransferase: DWG20_03675.
4. 7,8-Diaminononanoate => Dethiobiotin. ATP + 7,8-Diaminononanoate + CO2 <=> ADP + Orthophosphate + Dethiobiotin (R03182, EC 6.3.3.3). Catalysed by dethiobiotin synthetase: bioD (DWG20_06690).
5. Dethiobiotin => Biotin. Dethiobiotin + Sulfur donor + 2 S-Adenosyl-L-methionine + 2 e- + 2 H+ <=> Biotin + 2 L-Methionine + 2 5'-Deoxyadenosine (R01078, EC 2.8.1.6). Catalysed by biotin synthase: bioB (DWG20_04660).

[Further reactions]
* 8-Amino-7-(carboxyamino)nonanoate => Dethiobiotin. 8-Amino-7-(carboxyamino)nonanoate + ATP <=> Dethiobiotin + ADP + Orthophosphate (R12934, EC 6.3.3.3). Catalysed by dethiobiotin synthetase: bioD.
* Biotin => Biotinyl-5'-AMP. ATP + Biotin <=> Diphosphate + Biotinyl-5'-AMP (R01074, EC 6.3.4.15). Catalysed by BirA family transcriptional regulator, biotin operon repressor / biotin---[acetyl-CoA-carboxylase] ligase: DWG20_06325.
* Biotinyl-5'-AMP => Holo-[carboxylase]. Biotinyl-5'-AMP + Apo-[carboxylase] <=> AMP + Holo-[carboxylase] (R05145, EC 6.3.4.15). Catalysed by BirA family transcriptional regulator, biotin operon repressor / biotin---[acetyl-CoA-carboxylase] ligase: DWG20_06325.

[Modules complete in this genome]
* Biotin biosynthesis, pimeloyl-ACP/CoA => biotin (M00123)
* Pimeloyl-ACP biosynthesis, BioC-BioH pathway, malonyl-ACP => pimeloyl-ACP (M00572)
